Organism: Richelia intracellularis HH01. Proteins placed by automatic annotation (unreviewed entries).

Member: phosphatidylglycerol--prolipoprotein diacylglyceryl transferase (EC 2.5.1.145). Genes: lgt (RINTHH_19320, M1X036)
  L-cysteinyl-[prolipoprotein] + a 1,2-diacyl-sn-glycero-3-phospho-(1'-sn-glycerol) = an S-1,2-diacyl-sn-glyceryl-L-cysteinyl-[prolipoprotein] + sn-glycerol 1-phosphate + H(+) [RHEA:56712]

Pathway: lipoprotein biosynthesis (diacylglyceryl transfer) (protein modification) in Richelia intracellularis HH01.
